MapMan bin: Photosynthesis > photophosphorylation > photosystem II > assembly > assembly factor (HCF243)
Species: Solanum tuberosum
Database: MapMan bin assignment (PLAZA 5.0)
Identifier: 1.1.1.3.6
Parent bin: Photosynthesis > photophosphorylation > photosystem II > assembly

Genes assigned to this bin (2):
- LOC102593290 (uncharacterized LOC102593290)
- PGSC0003DMG400012399
